Secondary metabolism > terpenoids > carotenoid biosynthesis > xanthophylls > violaxanthin de-epoxidase (VDE)
Setaria viridis, MapMan bin assignment (PLAZA 5.0)

Identifier: 9.1.6.2.2
Parent bin: Secondary metabolism > terpenoids > carotenoid biosynthesis > xanthophylls

Genes assigned to this bin (1):
- LOC117863445 (violaxanthin de-epoxidase, chloroplastic)
